EMBL GEMs Yersinia pestis CO92: Membrane Lipid Metabolism
Organism: Yersinia pestis CO92
51 reactions and 21 genes.
The model file names no subsystems; reactions are grouped by the subsystem or pathway that their identifiers have in BiGG, VMH, KEGG or MetaCyc, so a group may be only a fragment of its pathway.

- Butanoyl-CoA + FAD ⇌ Crotonoyl-CoA + FADH2 in the cytosol. Acyl-CoA dehydrogenase (butanoyl-CoA) (EC 1.3.99.3), encoded by YP_002345460.1 or YP_002348146.1.
- (S)-3-Hydroxybutanoyl-CoA ⇌ Crotonoyl-CoA + H2O in the cytosol. 3-hydroxyacyl-CoA dehydratase (3-hydroxybutanoyl-CoA) (EC 4.2.1.55), encoded by YP_002346477.1 or YP_002347694.1 or YP_002348645.1.
- FAD + Hexanoyl-CoA (n-C6:0CoA) ⇌ FADH2 + Trans-Hex-2-enoyl-CoA in the cytosol. Acyl-CoA dehydrogenase (hexanoyl-CoA) (EC 1.3.99.3), encoded by YP_002345460.1 or YP_002348146.1.
- (S)-3-Hydroxyhexanoyl-CoA ⇌ H2O + Trans-Hex-2-enoyl-CoA in the cytosol. 3-hydroxyacyl-CoA dehydratase (3-hydroxyhexanoyl-CoA) (EC 4.2.1.74), encoded by YP_002346477.1 or YP_002347694.1 or YP_002348645.1.
- FAD + Octanoyl-CoA (n-C8:0CoA) ⇌ FADH2 + Trans-Oct-2-enoyl-CoA in the cytosol. Acyl-CoA dehydrogenase (octanoyl-CoA) (EC 1.3.99.3), encoded by YP_002348146.1.
- (S)-3-Hydroxyoctanoyl-CoA ⇌ H2O + Trans-Oct-2-enoyl-CoA in the cytosol. 3-hydroxyacyl-CoA dehydratase (3-hydroxyoctanoyl-CoA) (EC 4.2.1.74), encoded by YP_002346477.1 or YP_002347694.1 or YP_002348645.1.
- Dodecanoyl-CoA (n-C12:0CoA) + FAD → Trans-Dodec-2-enoyl-CoA + FADH2 in the cytosol. Acyl-CoA dehydrogenase (dodecanoyl-CoA) (EC 1.3.99.3), encoded by YP_002348146.1.
- (S)-3-Hydroxydodecanoyl-CoA ⇌ Trans-Dodec-2-enoyl-CoA + H2O in the cytosol. 3-hydroxyacyl-CoA dehydratase (3-hydroxydodecanoyl-CoA) (EC 4.2.1.74), encoded by YP_002346477.1 or YP_002347694.1 or YP_002348645.1.
- FAD + Tetradecanoyl-CoA (n-C14:0CoA) ⇌ FADH2 + Trans-Tetradec-2-enoyl-CoA in the cytosol. Acyl-CoA dehydrogenase (tetradecanoyl-CoA) (EC 1.3.99.3), encoded by YP_002348146.1.
- Tetradecenoyl-CoA (n-C14:1CoA) ⇌ Trans-Tetradec-2-enoyl-CoA in the cytosol. 3-cis-2-trans-enoyl-CoA isomerase (EC 5.3.3.8), encoded by YP_002346477.1 or YP_002346682.1 or YP_002348645.1.
- (S)-3-Hydroxytetradecanoyl-CoA ⇌ H2O + Trans-Tetradec-2-enoyl-CoA in the cytosol. 3-hydroxyacyl-CoA dehydratase (3-hydroxytetradecanoyl-CoA) (EC 4.2.1.74), encoded by YP_002346477.1 or YP_002347694.1 or YP_002348645.1.
- FAD + Stearoyl-CoA (n-C18:0CoA) ⇌ FADH2 + Trans-Octadec-2-enoyl-CoA in the cytosol. Acyl-CoA dehydrogenase (octadecanoyl-CoA), encoded by YP_002348146.1.
- Octadecenoyl-CoA (n-C18:1CoA) ⇌ Trans-Octadec-2-enoyl-CoA in the cytosol. 3-cis-2-trans-enoyl-CoA isomerase (EC 5.3.3.8), encoded by YP_002346477.1 or YP_002346682.1 or YP_002348645.1.
- (S)-3-Hydroxyoctadecanoyl-CoA ⇌ H2O + Trans-Octadec-2-enoyl-CoA in the cytosol. 3-hydroxyacyl-CoA dehydratase (3-hydroxyoctadecanoyl-CoA) (EC 4.2.1.134), encoded by YP_002346477.1 or YP_002347694.1 or YP_002348645.1.
- Hexadecenoyl-CoA (n-C16:1CoA) ⇌ Trans-Hexadec-2-enoyl-CoA in the cytosol. 3-cis-2-trans-enoyl-CoA isomerase (EC 5.3.3.8), encoded by YP_002346477.1 or YP_002346682.1 or YP_002348645.1.
- FAD + Palmitoyl-CoA (n-C16:0CoA) ⇌ FADH2 + Trans-Hexadec-2-enoyl-CoA in the cytosol. Acyl-CoA dehydrogenase (hexadecanoyl-CoA) (EC 1.3.99.3), encoded by YP_002348146.1.
- (S)-3-Hydroxyhexadecanoyl-CoA ⇌ H2O + Trans-Hexadec-2-enoyl-CoA in the cytosol. 3-hydroxyacyl-CoA dehydratase (3-hydroxyhexadecanoyl-CoA) (EC 4.2.1.74), encoded by YP_002346477.1 or YP_002347694.1 or YP_002348645.1.
- 2 Acetyl-CoA ⇌ Acetoacetyl-CoA + CoA in the cytosol. Acetyl-CoA C-acetyltransferase (EC 2.3.1.9), encoded by YP_002347693.1.
- Acetoacetyl-CoA + H+ + NADH ⇌ (S)-3-Hydroxybutanoyl-CoA + NAD+ in the cytosol. 3-hydroxyacyl-CoA dehydrogenase (acetoacetyl-CoA) (EC 1.1.1.35), encoded by YP_002347694.1.
- (S)-3-Hydroxybutanoyl-CoA + NAD+ → Acetoacetyl-CoA + H+ + NADH in the cytosol. 3-hydroxyacyl-CoA dehydrogenase (acetoacetyl-CoA) (EC 1.1.1.35), encoded by YP_002346682.1 or YP_002347694.1 or YP_002348645.1.
- Acetoacetyl-CoA + CoA → 2 Acetyl-CoA in the cytosol. 3-ketoacyl-CoA thiolase (EC 2.3.1.9), encoded by YP_002347693.1 or YP_002348646.1.
- Acetyl-CoA + Butanoyl-CoA ⇌ 3-Oxohexanoyl-CoA + CoA in the cytosol. Acetyl-CoA C-acyltransferase (butanoyl-CoA) (r) (EC 2.3.1.9), encoded by YP_002347693.1.
- 3-Oxohexanoyl-CoA + H+ + NADH ⇌ (S)-3-Hydroxyhexanoyl-CoA + NAD+ in the cytosol. 3-hydroxyacyl-CoA dehydrogenase (3-oxohexanoyl-CoA) (EC 1.1.1.35), encoded by YP_002347694.1.
- (S)-3-Hydroxyhexanoyl-CoA + NAD+ → 3-Oxohexanoyl-CoA + H+ + NADH in the cytosol. 3-hydroxyacyl-CoA dehydrogenase (3-oxohexanoyl-CoA) (EC 1.1.1.35), encoded by YP_002346682.1 or YP_002347694.1 or YP_002348645.1.
- Acetyl-CoA + Hexanoyl-CoA (n-C6:0CoA) ⇌ 3-Oxooctanoyl-CoA + CoA in the cytosol. Acetyl-CoA C-acyltransferase (hexanoyl-CoA) (r) (EC 2.3.1.9), encoded by YP_002347693.1.
- 3-Oxooctanoyl-CoA + H+ + NADH ⇌ (S)-3-Hydroxyoctanoyl-CoA + NAD+ in the cytosol. 3-hydroxyacyl-CoA dehydrogenase (3-oxooctanoyl-CoA) (EC 1.1.1.35), encoded by YP_002347694.1.
- (S)-3-Hydroxyoctanoyl-CoA + NAD+ → 3-Oxooctanoyl-CoA + H+ + NADH in the cytosol. 3-hydroxyacyl-CoA dehydrogenase (3-oxooctanoyl-CoA) (EC 1.1.1.35), encoded by YP_002346682.1 or YP_002347694.1 or YP_002348645.1.
- Acetyl-CoA + Octanoyl-CoA (n-C8:0CoA) ⇌ 3-Oxodecanoyl-CoA + CoA in the cytosol. Acetyl-CoA C-acyltransferase (octanoyl-CoA) (r) (EC 2.3.1.9), encoded by YP_002347693.1.
- 3-Oxodecanoyl-CoA + H+ + NADH ⇌ (S)-3-Hydroxydecanoyl-CoA + NAD+ in the cytosol. 3-hydroxyacyl-CoA dehydrogenase (3-oxodecanoyl-CoA) (EC 1.1.1.35), encoded by YP_002347694.1.
- (S)-3-Hydroxydecanoyl-CoA ⇌ Trans-Dec-2-enoyl-CoA + H2O in the cytosol. 3-hydroxyacyl-CoA dehydratase (3-hydroxydecanoyl-CoA) (EC 4.2.1.74), encoded by YP_002346477.1 or YP_002347694.1 or YP_002348645.1.
- Decanoyl-CoA (n-C10:0CoA) + FAD ⇌ Trans-Dec-2-enoyl-CoA + FADH2 in the cytosol. Acyl-CoA dehydrogenase (decanoyl-CoA) (EC 1.3.99.3), encoded by YP_002348146.1.
- (S)-3-Hydroxydecanoyl-CoA + NAD+ → 3-Oxodecanoyl-CoA + H+ + NADH in the cytosol. 3-hydroxyacyl-CoA dehydrogenase (3-oxodecanoyl-CoA) (EC 1.1.1.35), encoded by YP_002346682.1 or YP_002347694.1 or YP_002348645.1.
- Acetyl-CoA + Dodecanoyl-CoA (n-C12:0CoA) ⇌ 3-Oxotetradecanoyl-CoA + CoA in the cytosol. Acetyl-CoA C-acyltransferase (dodecanoyl-CoA) (r) (EC 2.3.1.9), encoded by YP_002347693.1.
- 3-Oxotetradecanoyl-CoA + H+ + NADH ⇌ (S)-3-Hydroxytetradecanoyl-CoA + NAD+ in the cytosol. 3-hydroxyacyl-CoA dehydrogenase (3-oxotetradecanoyl-CoA) (EC 1.1.1.35), encoded by YP_002347694.1.
- (S)-3-Hydroxytetradecanoyl-CoA + NAD+ → 3-Oxotetradecanoyl-CoA + H+ + NADH in the cytosol. 3-hydroxyacyl-CoA dehydrogenase (3-oxotetradecanoyl-CoA) (EC 1.1.1.35), encoded by YP_002346682.1 or YP_002347694.1 or YP_002348645.1.
- Acetyl-CoA + Tetradecanoyl-CoA (n-C14:0CoA) ⇌ 3-Oxohexadecanoyl-CoA + CoA in the cytosol. Acetyl-CoA C-acyltransferase (tetradecanoyl-CoA) (r) (EC 2.3.1.9), encoded by YP_002347693.1.
- 3-Oxohexadecanoyl-CoA + H+ + NADH ⇌ (S)-3-Hydroxyhexadecanoyl-CoA + NAD+ in the cytosol. 3-hydroxyacyl-CoA dehydrogenase (3-oxohexadecanoyl-CoA) (EC 1.1.1.35), encoded by YP_002347694.1.
- (S)-3-Hydroxyhexadecanoyl-CoA + NAD+ → 3-Oxohexadecanoyl-CoA + H+ + NADH in the cytosol. 3-hydroxyacyl-CoA dehydrogenase (3-oxohexadecanoyl-CoA) (EC 1.1.1.35), encoded by YP_002346682.1 or YP_002347694.1 or YP_002348645.1.
- 3-Oxooctadecanoyl-CoA + CoA ⇌ Acetyl-CoA + Palmitoyl-CoA (n-C16:0CoA) in the cytosol. Acetyl-CoA acyltransferase (hexadecanoyl-CoA), (r), encoded by YP_002347693.1 or YP_002348646.1.
- Acetyl-CoA + ATP + Bicarbonate → ADP + H+ + Malonyl-CoA + Phosphate in the cytosol. Acetyl-CoA carboxylase (EC 6.4.1.2), encoded by YP_002346103.1 and YP_002347715.1 and YP_002348544.1 and YP_002348545.1.
- Acyl carrier protein + Malonyl-CoA ⇌ CoA + Malonyl-[acyl-carrier protein] in the cytosol. Malonyl-CoA-ACP transacylase (EC 2.3.1.86), encoded by YP_002346481.1 or (YP_002346609.1 and YP_002346611.1).
- Acetyl-ACP + H+ + Malonyl-[acyl-carrier protein] → Acyl carrier protein + Acetoacetyl-ACP + CO2 in the cytosol. Beta-ketoacyl-ACP synthase (EC 2.3.1.86), encoded by YP_002346473.1 or YP_002346612.1 or YP_002347704.1 or YP_008479694.1.
- Acyl carrier protein + Acetyl-CoA ⇌ Acetyl-ACP + CoA in the cytosol. Acetyl-CoA ACP transacylase (EC 2.3.1.86), encoded by YP_002346473.1 or YP_008479694.1 or (YP_002346608.1 and YP_002346611.1).
- Acetyl-CoA + H+ + Malonyl-[acyl-carrier protein] → Acetoacetyl-ACP + CO2 + CoA in the cytosol. Beta-ketoacyl-ACP synthase (2) (EC 2.3.1.180), encoded by YP_002346608.1 or YP_008479694.1.
- Dodecanoyl-ACP (n-C12:0ACP) + 2 H+ + Malonyl-[acyl-carrier protein] + NADPH → (R)-3-Hydroxytetradecanoyl-[acyl-carrier protein] + Acyl carrier protein + CO2 + NADP+ in the cytosol. 3-hydroxy-myristoyl-ACP synthesis, encoded by YP_002346474.1 and YP_002346612.1.
- H+ + Malonyl-[acyl-carrier protein] → Acetyl-ACP + CO2 in the cytosol. Malonyl-ACP decarboxylase (EC 4.1.1.87), encoded by YP_002347704.1 or YP_008479694.1.
- 3-Oxododecanoyl-CoA + CoA → Acetyl-CoA + Decanoyl-CoA (n-C10:0CoA) in the cytosol. Acetyl-CoA C-acyltransferase (decanoyl-CoA) (r) (EC 2.3.1.9), encoded by YP_002347693.1.
- 3-Oxododecanoyl-CoA + H+ + NADH ⇌ (S)-3-Hydroxydodecanoyl-CoA + NAD+ in the cytosol. 3-hydroxyacyl-CoA dehydrogenase (3-oxododecanoyl-CoA) (EC 1.1.1.35), encoded by YP_002347694.1.
- (S)-3-Hydroxydodecanoyl-CoA + NAD+ → 3-Oxododecanoyl-CoA + H+ + NADH in the cytosol. 3-hydroxyacyl-CoA dehydrogenase (3-oxododecanoyl-CoA) (EC 1.1.1.35), encoded by YP_002346682.1 or YP_002347694.1 or YP_002348645.1.
- 3-Oxooctadecanoyl-CoA + H+ + NADH ⇌ (S)-3-Hydroxyoctadecanoyl-CoA + NAD+ in the cytosol. 3-hydroxyacyl-CoA dehydrogenase (3-oxooctadecanoyl-CoA), peroxisomal (EC 1.1.1.35), encoded by YP_002347694.1.
- (S)-3-Hydroxyoctadecanoyl-CoA + NAD+ → 3-Oxooctadecanoyl-CoA + H+ + NADH in the cytosol. 3-hydroxyacyl-CoA dehydrogenase (3-oxooctadecanoyl-CoA) (EC 1.1.1.35), encoded by YP_002346682.1 or YP_002347694.1 or YP_002348645.1.

Genes: YP_002347693.1, YP_002348646.1, YP_002346103.1, YP_002347715.1, YP_002348544.1, YP_002348545.1, YP_002345460.1, YP_002348146.1, YP_002346473.1, YP_008479694.1, YP_002346608.1, YP_002346611.1, YP_002346477.1, YP_002346682.1, YP_002348645.1, YP_002347694.1, YP_002346612.1, YP_002347704.1, YP_002346474.1, YP_002346481.1, YP_002346609.1